XMP biosynthesis via salvage pathway in Maritalea mobilis

Class: Purine metabolism. Proteins placed by automatic annotation (unreviewed entries).

Sub-pathway: XMP from xanthine
Step 1 of 1: xanthine phosphoribosyltransferase (EC 2.4.2.22); hypoxanthine phosphoribosyltransferase (EC 2.4.2.8). Genes: gpt (ATL17_0604, A0A4R6VT31)
  XMP + diphosphate = xanthine + 5-phospho-alpha-D-ribose 1-diphosphate [RHEA:10800]
  GMP + diphosphate = guanine + 5-phospho-alpha-D-ribose 1-diphosphate [RHEA:25424]
  IMP + diphosphate = hypoxanthine + 5-phospho-alpha-D-ribose 1-diphosphate [RHEA:17973]
